Flp/Tad pili in Edaphobacter flagellatus HZ411

Genome GCF_025264665.1 (Acidobacteriota); 2 of 12 orthologous groups present.

- CpaC, Flp/Tad pilus assembly secretin CpaC/RcpA (COG4964): KFE13_RS00485 (WP_260705171.1, 659 aa)
- CpaF, Flp/Tad pilus assembly ATPase CpaF/TadA (COG4962): KFE13_RS00115 (WP_260705104.1, 298 aa), KFE13_RS03140 (WP_260705703.1, 322 aa), KFE13_RS03430 (WP_260705783.1, 325 aa), KFE13_RS07595 (WP_260706561.1, 302 aa)
Not found in this genome: CpaA (COG4960), CpaB (COG3745), CpaE (COG4963), Flp (COG3847), RcpB (COG6008), TadB (COG4965), TadC (COG2064), TadD (COG5010), TadE (COG4961), TadF (COG6007)
